Pathway: Kennedy's disease pathway
Species: Chinchilla lanigera
Database: Rat Genome Database Pathway Ontology annotations
Description: An inherited neurodegenerative disease caused by an expanded polyglutamine (polyQ) tract. Various pathways are disrupted and contribute to the manifestation of the condition.
Identifier: PW:0000172
Synonyms: Kennedy disease pathway; spinal bulbar muscular atrophy pathway; spinobulbar muscular atrophy disease pathway; spinobulbar muscular atrophy pathway; X-Linked Bulbo-Spinal Atrophy pathway; X-linked Spinal and Bulbar Muscular Atrophy pathway
Parent terms: is a polyglutamine repeat pathway
Evidence codes: ISO sequence orthology

Genes annotated directly (1):
- Ar (androgen receptor): ISO PMID:12372281
